Organism: Yersinia pestis CO92
Source: YPES214092Cyc 21.5 (computationally predicted pathway/genome database)

Reactions in order:
1. H2O + a phosphate monoester => an alcohol + phosphate (EC 3.1.3.2)
   enzyme: phosphoanhydride phosphorylase, encoded by YPO1648
   enzyme: stationary phase survival protein SurE, encoded by surE (YPO3358)

Genes (2): YPO_RS09230, surE

Pathway name: phosphate utilization in cell wall regeneration

Identifier: PWY-6357
Pathway class: Phosphorus Compounds Metabolism
Evidence: computational
